One subsystem of EMBL GEMs Halanaerobium salsuginis ATCC 51327, a genome-scale metabolic model of Halanaerobium salsuginis ATCC 51327: 103 reactions and 113 genes.
The model file names no subsystems; reactions are grouped by the subsystem or pathway that their identifiers have in BiGG, VMH, KEGG or MetaCyc, so a group may be only a fragment of its pathway.

- H+ + NADH + 2-Dehydro-D-gluconate -> D-Gluconate + NAD+ in the cytosol. 2-dehydro-D-gluconate reductase (NADH), encoded by WP_089862798.1.
- 5-Dehydro-D-gluconate + H+ + NADPH <-> D-Gluconate + NADP+ in the cytosol. 5-dehydro-D-gluconate reductase (EC 1.1.1.69), encoded by WP_089862262.1.
- H+ + NADPH + 2-Dehydro-D-gluconate -> D-Gluconate + NADP+ in the cytosol. 2-dehydro-D-gluconate reductase (NADPH) (EC 1.1.1.215), encoded by WP_089862798.1.
- D-Ribulose 5-phosphate <-> D-Arabinose 5-phosphate in the cytosol. Arabinose-5-phosphate isomerase (EC 5.3.1.13), encoded by WP_089859112.1 or WP_089860384.1.
- Arbutin 6-phosphate + H2O -> D-Glucose 6-phosphate + Hydroquinone in the cytosol. Arbutin 6-phosphate glucohydrolase (EC 3.2.1.86), encoded by WP_089861179.1 or WP_089861188.1.
- D-Glucose 1-phosphate <-> D-Glucose 6-phosphate in the cytosol. Phosphoglucomutase (EC 5.4.2.5), encoded by WP_089858813.1 or WP_089860792.1 or WP_089861504.1 or WP_089861683.1 or WP_089862397.1 or WP_089862450.1.
- D-Glucose 6-phosphate + UDPglucose -> H+ + Alpha,alpha'-Trehalose 6-phosphate + UDP in the cytosol. Alpha,alpha-trehalose-phosphate synthase (UDP-forming) (EC 2.4.1.15), encoded by WP_089861085.1.
- H2O + Alpha,alpha'-Trehalose 6-phosphate -> D-Glucose 6-phosphate + D-Glucose in the cytosol. Trehalose-6-phosphate hydrolase (EC 3.2.1.93), encoded by WP_089859143.1 or WP_089862471.1.
- D-Glucose <-> D-Fructose in the cytosol. Xylose isomerase (EC 5.3.1.5), encoded by WP_089861960.1.
- ATP + D-Fructose -> ADP + D-Fructose 6-phosphate + H+ in the cytosol. Hexokinase (D-fructose:ATP) (EC 2.7.1.4), encoded by WP_089860130.1.
- Allulose 6-phosphate <-> D-Fructose 6-phosphate in the cytosol. Allulose 6-phosphate epimerase (EC 5.1.3, 5.1.3.-), encoded by WP_089861157.1.
- D-Mannose 6-phosphate <-> D-Fructose 6-phosphate in the cytosol. Mannose-6-phosphate isomerase (EC 5.3.1.8), encoded by WP_089860101.1.
- H2O + Alpha,alpha'-Trehalose 6-phosphate -> Phosphate + Trehalose in the cytosol. Trehalose-phosphatase (EC 3.1.3.12), encoded by WP_089861083.1 or WP_089861085.1.
- Trehalose <-> Maltose in the cytosol. Maltose trehalose isomerase (EC 5.4.99.16), encoded by WP_089861417.1.
- N-acetylmuramate 6-phosphate + H2O -> N-Acetyl-D-glucosamine 6-phosphate + D-Lactate in the cytosol. N-acetylmuramate 6-phosphate hydrolase (EC 4.2.1.126), encoded by WP_089861934.1.
- N-Acetyl-D-glucosamine 6-phosphate + H2O -> Acetate + D-Glucosamine 6-phosphate in the cytosol. N-acetylglucosamine-6-phosphate deacetylase (EC 3.5.1.25), encoded by WP_089862475.1.
- D-Glucosamine 6-phosphate + H2O -> D-Fructose 6-phosphate + Ammonium in the cytosol. Glucosamine-6-phosphate deaminase (EC 3.5.99.6), encoded by WP_089858793.1 or WP_089861691.1.
- N-Acetyl-D-mannosamine 6-phosphate <-> N-Acetyl-D-glucosamine 6-phosphate in the cytosol. N-acetylmannosamine 6-phosphate epimerase (EC 5.1.3.9), no gene assigned.
- Adenosine + H2O -> Adenine + D-Ribose in the cytosol. Adenosine hydrolase (EC 3.2.2.8), encoded by WP_089861579.1.
- ATP + D-Ribose -> ADP + H+ + Alpha-D-Ribose 5-phosphate in the cytosol. Ribokinase (EC 2.7.1.15), encoded by WP_089862001.1.
- Alpha-D-Ribose 1-phosphate <-> Alpha-D-Ribose 5-phosphate in the cytosol. Phosphopentomutase (EC 5.4.2, 5.4.2.2, 5.4.2.7), encoded by WP_089860206.1 or WP_089861504.1 or WP_089862397.1.
- Methanol + NAD+ <-> Formaldehyde + H+ + NADH in the cytosol. Alcohol dehydrogenase (methanol) (EC 1.1.1.244), encoded by WP_089860807.1.
- D-Glyceraldehyde + H+ + NADH <-> Glycerol + NAD+ in the cytosol. Alcohol dehydrogenase (glycerol) (EC 1.1.1.72), encoded by WP_089860807.1.
- Glycerol + NAD+ -> Dihydroxyacetone + H+ + NADH in the cytosol. Glycerol dehydrogenase (EC 1.1.1.6), encoded by WP_089860177.1 or WP_089862514.1.
- ATP + Glycerol -> ADP + Glycerol 3-phosphate + H+ in the cytosol. Glycerol kinase (EC 2.7.1.30), encoded by WP_089859719.1.
- Glycerol 3-phosphate + NADP+ <-> Dihydroxyacetone phosphate + H+ + NADPH in the cytosol. Glycerol-3-phosphate dehydrogenase (NADP) (EC 1.1.1.94), encoded by WP_089857834.1.
- Dihydroxyacetone phosphate + H2O -> Dihydroxyacetone + Phosphate in the cytosol. Alkaline phosphatase (EC 3.1.3.2), encoded by WP_089860562.1.
- L-Fuculose 1-phosphate <-> Dihydroxyacetone phosphate + L-Lactaldehyde in the cytosol. L-fuculose 1-phosphate aldolase (EC 4.1.2.17), encoded by WP_089861804.1.
- L-Rhamnulose 1-phosphate <-> Dihydroxyacetone phosphate + L-Lactaldehyde in the cytosol. Rhamnulose-1-phosphate aldolase (EC 4.1.2.19), encoded by WP_089861927.1.
- D-Tagatose 1,6-biphosphate <-> Dihydroxyacetone phosphate + Glyceraldehyde 3-phosphate in the cytosol. Tagatose-bisphosphate aldolase (EC 4.1.2.40), no gene assigned.
- 2-Dehydro-3-deoxy-D-galactonate 6-phosphate <-> Glyceraldehyde 3-phosphate + Pyruvate in the cytosol. 2-dehydro-3-deoxy-6-phosphogalactonate aldolase (EC 4.1.2.55), no gene assigned.
- H2O + L-Lactaldehyde + NAD+ -> 2 H+ + L-Lactate + NADH in the cytosol. Lactaldehyde dehydrogenase (EC 1.2.1.22), encoded by WP_089860955.1.
- H+ + L-Lactaldehyde + NADH <-> (S)-Propane-1,2-diol + NAD+ in the cytosol. Lacaldehyde reductase (S-propane-1,2-diol forming) (EC 1.1.1.77), encoded by WP_089860807.1 or WP_089862853.1.
- NAD+ + Butanol <-> Butanal + H+ + NADH in the cytosol. Alcohol dehydrogenase (butanol) (EC 1.1.1, 1.1.1.-), encoded by WP_089860807.1 or WP_089860955.1.
- D-Allose + ATP -> ADP + D-Allose 6-phosphate + H+ in the cytosol. Allose kinase (EC 2.7.1.55), encoded by WP_089861155.1.
- D-Allose 6-phosphate <-> Allulose 6-phosphate in the cytosol. Allose 6-phosphate isomerase (EC 5.3.1.6), encoded by WP_089861159.1.
- Allantoate + 2 H+ + 2 H2O -> CO2 + 2 Ammonium + (-)-Ureidoglycolate in the cytosol. Allantoate amidohydrolase (EC 3.5.3.9), encoded by WP_089859479.1 or WP_089860796.1.
- D-Altronate -> 2-Dehydro-3-deoxy-D-gluconate + H2O in the cytosol. Altronate hydrolase (EC 4.2.1.7), encoded by WP_089861038.1.
- 2-Dehydro-3-deoxy-D-gluconate + ATP -> 2-Dehydro-3-deoxy-D-gluconate 6-phosphate + ADP + H+ in the cytosol. 2-dehydro-3-deoxygluconokinase (EC 2.7.1.45), encoded by WP_089862432.1 or WP_089862433.1.
- N-Acetyl-D-mannosamine + ATP -> N-Acetyl-D-mannosamine 6-phosphate + ADP + H+ in the cytosol. N-acetyl-D-mannosamine kinase (EC 2.7.1.60), encoded by WP_089861673.1.
- D Arabinose <-> D-Ribulose in the cytosol. L-fucose isomerase (EC 5.3.1.3), encoded by WP_089858303.1 or WP_089861802.1.
- L-Arabinose <-> L-Ribulose in the cytosol. L-arabinose isomerase (EC 5.3.1.4), encoded by WP_089861940.1.
- ATP + L-Ribulose -> ADP + H+ + L-Ribulose 5-phosphate in the cytosol. L-ribulokinase (L-ribulose) (EC 2.7.1.16), encoded by WP_089861942.1.
- L-Ribulose 5-phosphate <-> D-Xylulose 5-phosphate in the cytosol. L-ribulose-phosphate 4-epimerase (EC 5.1.3.4), encoded by WP_089860762.1 or WP_089861941.1.
- L-Arginine + H2O -> L-Citrulline + Ammonium in the cytosol. Arginine deiminase (EC 3.5.3.6), encoded by WP_089862734.1.
- H2O + 6pgg c -> D-Glucose 6-phosphate + D-Glucose in the cytosol. 6-phospho-beta-glucosidase, encoded by WP_089861179.1 or WP_089861188.1.
- H2O + Cyclic diguanosine monophosphate -> H+ + 5-Phosphoguanylyl(3->5)guanosine in the cytosol. 3,5-cyclic-nucleotide phosphodiesterase, encoded by WP_076544500.1 or WP_089857760.1 or WP_089860108.1 or WP_089860731.1 or WP_089860968.1 or WP_089861451.1 or WP_089861721.1 or WP_089861906.1 or WP_089862706.1.
- Cytidine + H2O -> Cytosine + D-Ribose in the cytosol. Cytidine hydrolase (EC 3.2.2.8), encoded by WP_089859387.1 or WP_089861579.1.
- Diacetylchitobiose-6-phosphate + H2O -> N-Acetyl-D-glucosamine + N-Acetyl-D-glucosamine 6-phosphate in the cytosol. Diacetylchitobiose-6-phosphate hydrolase, no gene assigned.
- 2,4-Dihydroxyhept-2-enedioate -> Pyruvate + Succinic semialdehyde in the cytosol. 2,4-dihydroxyhept-2-ene-1,7-dioic acid aldolase (EC 4.1.2.52), no gene assigned.
- ATP + Deoxyribose -> 2-Deoxy-D-ribose 5-phosphate + ADP + H+ in the cytosol. Deoxyribokinase (EC 2.7.1.15), encoded by WP_089862001.1.
- 2-Deoxy-D-ribose 5-phosphate -> Acetaldehyde + Glyceraldehyde 3-phosphate in the cytosol. Deoxyribose-phosphate aldolase (EC 4.1.2.4), encoded by WP_089859597.1.
- L-Fucose <-> L-fuculose in the cytosol. L-fucose isomerase (EC 5.3.1.3), encoded by WP_089861802.1.
- ATP + L-fuculose -> ADP + L-Fuculose 1-phosphate + H+ in the cytosol. L-fuculokinase (EC 2.7.1.51), no gene assigned.
- H2O + Sucrose 6-phosphate -> D-Fructose + D-Glucose 6-phosphate in the cytosol. Beta-fructofuranosidase (EC 3.2.1.26), encoded by WP_089861970.1.
- Formyl-CoA + Oxalate <-> Formate + Oxalyl-CoA in the cytosol. Formyl-CoA Transferase (EC 2.8.3.16), encoded by WP_089861806.1.
- ATP + D-Fructose 1-phosphate -> ADP + D-Fructose 1,6-bisphosphate + H+ in the cytosol. Fructose-1-phosphate kinase (EC 2.7.1.56), encoded by WP_089858819.1 or WP_089860222.1 or WP_089862685.1.
- D-Galactarate -> 5-Dehydro-4-deoxy-D-glucarate + H2O in the cytosol. Galactarate dehydratase (EC 4.2.1.42), encoded by WP_089861436.1.
- 5-Dehydro-4-deoxy-D-glucarate -> 2-Hydroxy-3-oxopropanoate + Pyruvate in the cytosol. 5-dehydro-4-deoxyglucarate aldolase (EC 4.1.2.20), no gene assigned.
- Hydroxypyruvate <-> 2-Hydroxy-3-oxopropanoate in the cytosol. Hydroxypyruvate isomerase (EC 5.3.1.22), encoded by WP_089860459.1.
- 2-Hydroxy-3-oxopropanoate + H+ + NADH <-> (R)-Glycerate + NAD+ in the cytosol. Tartronate semialdehyde reductase (EC 1.1.1.60), encoded by WP_089861429.1.
- D-Galactonate -> 2-Dehydro-3-deoxy-D-galactonate + H2O in the cytosol. Galactonate dehydratase (EC 4.2.1.6), encoded by WP_089862799.1.
- 2-Dehydro-3-deoxy-D-galactonate + ATP -> 2-Dehydro-3-deoxy-D-galactonate 6-phosphate + ADP + H+ in the cytosol. 2-dehydro-3-deoxygalactonokinase (EC 2.7.1.58), encoded by WP_089859953.1.
- H2O + Melibiose -> D-Galactose + D-Glucose in the cytosol. A-galactosidase (melibiose) (EC 3.2.1.22), encoded by WP_089860049.1 or WP_089861326.1 or WP_089861901.1 or WP_089861915.1 or WP_089862511.1.
- ATP + D-Galactose <-> ADP + Alpha-D-Galactose 1-phosphate + H+ in the cytosol. Galactokinase (EC 2.7.1.6), encoded by WP_089861939.1.
- D-Glucarate -> 5-Dehydro-4-deoxy-D-glucarate + H2O in the cytosol. Glucarate dehydratase (EC 4.2.1.40), encoded by WP_089861491.1 or WP_089861523.1.
- Galactitol 1-phosphate + NAD+ <-> H+ + NADH + D-Tagatose 6-phosphate in the cytosol. Galactitol-1-phosphate dehydrogenase (EC 1.1.1.251, 1.1.1.), encoded by WP_089861833.1.
- ATP + D-Tagatose 6-phosphate -> ADP + H+ + D-Tagatose 1,6-biphosphate in the cytosol. Phosphofructokinase (EC 2.7.1.56), encoded by WP_089860694.1.
- L-Glutamate + Glyoxylate -> 2-Oxoglutarate + Glycine in the cytosol. Glycine transaminase (EC 2.6.1.44), encoded by WP_089862171.1.
- D-Glucuronate <-> D-Fructuronate in the cytosol. Glucuronate isomerase (D-glucuronate) (EC 5.3.1.12), encoded by WP_089861040.1 or WP_089861521.1.
- D-Mannonate + NAD+ <-> D-Fructuronate + H+ + NADH in the cytosol. Mannonate oxidoreductase (EC 1.1.1.57), encoded by WP_089861064.1.
- D-Galacturonate <-> D-Tagaturonate in the cytosol. Glucuronate isomerase (D-galacturonate) (EC 5.3.1.12), encoded by WP_089861040.1 or WP_089861521.1.
- D-Altronate + NAD+ <-> H+ + NADH + D-Tagaturonate in the cytosol. Tagaturonate reductase (EC 1.1.1.58), encoded by WP_089861044.1 or WP_089861834.1.
- ATP + D-Mannose -> ADP + H+ + D-Mannose 6-phosphate in the cytosol. Hexokinase (D-mannose:ATP) (EC 2.7.1.7), no gene assigned.
- D-Mannose 1-phosphate <-> D-Mannose 6-phosphate in the cytosol. Phosphomannomutase (EC 5.4.2.8), encoded by WP_089858898.1 or WP_089861504.1 or WP_089862397.1.
- H+ + Hydroxypyruvate + NADH -> (R)-Glycerate + NAD+ in the cytosol. Hydroxypyruvate reductase (NADH) (EC 1.1.1.81), encoded by WP_089859081.1 or WP_089861415.1 or WP_089862170.1 or WP_089862798.1.
- H+ + Hydroxypyruvate + NADPH -> (R)-Glycerate + NADP+ in the cytosol. Hydroxypyruvate reductase (NADPH) (EC 1.1.1.81), encoded by WP_089862798.1.
- Myo-Inositol + NADP+ <-> H+ + NADPH + 2-Inosose in the cytosol. Ketoinositol reductase, encoded by WP_089861485.1 or WP_089862204.1.
- H2O + Lactose -> D-Galactose + D-Glucose in the cytosol. B-galactosidase (EC 3.2.1.23), encoded by WP_089861483.1 or WP_089861923.1 or WP_089861965.1.
- H2O + Lactose -> D-Galactose + D-Glucose in the periplasm. B-galactosidase (EC 3.2.1.23), encoded by WP_089861965.1.
- 2-Methylcitrate -> Cis-2-Methylaconitate + H2O in the cytosol. 2-methylcitrate dehydratase (EC 4.2.1.79), no gene assigned.
- Cis-2-Methylaconitate + H2O <-> Methylisocitrate in the cytosol. 2-methylisocitrate dehydratase (EC 4.2.1.99), encoded by WP_089859402.1.
- H2O + Maltoheptaose -> D-Glucose + Maltohexaose in the cytosol. Maltodextrin glucosidase (maltoheptaose) (EC 3.2.1.20), encoded by WP_089861326.1 or WP_089862471.1.
- H2O + Maltohexaose -> D-Glucose + Maltopentaose in the cytosol. Maltodextrin glucosidase (maltohexaose) (EC 3.2.1.20), encoded by WP_089861326.1 or WP_089862471.1.
- H2O + Maltopentaose -> D-Glucose + Maltotetraose in the cytosol. Maltodextrin glucosidase (maltopentaose) (EC 3.2.1.74), encoded by WP_089861326.1 or WP_089862471.1.
- H2O + Maltotetraose -> D-Glucose + Maltotriose in the cytosol. Maltodextrin glucosidase (maltotetraose), encoded by WP_089861326.1 or WP_089862471.1.
- H2O + Maltotriose -> D-Glucose + Maltose in the cytosol. Maltodextrin glucosidase (maltotriose) (EC 3.2.1.20), encoded by WP_089861326.1 or WP_089862471.1.
- H+ + (S)-Methylmalonyl-CoA -> CO2 + Propanoyl-CoA in the cytosol. Methylmalonyl-CoA decarboxylase (EC 4.1.1.9), no gene assigned.
- 2-Oxobutanoate + CoA + Ferredoxin (oxidized form 4:2) <-> CO2 + H+ + Propanoyl-CoA + Ferredoxin (reduced form 4:2) in the cytosol. Pyruvate synthase, no gene assigned.
- Phosphate + Propanoyl-CoA -> CoA + Propanoyl phosphate in the cytosol. Phosphate acetyltransferase (EC 2.3.1.8), encoded by WP_089857784.1.
- ADP + Propanoyl phosphate <-> ATP + Propionate (n-C3:0) in the cytosol. Propionate kinase (EC 2.7.2.15), encoded by WP_089857786.1.
- D-Mannonate -> 2-Dehydro-3-deoxy-D-gluconate + H2O in the cytosol. D-mannonate hydrolyase (EC 4.2.1.8), encoded by WP_089861066.1.
- 2-Oxobutanoate + CoA -> Formate + Propanoyl-CoA in the cytosol. 2-Oxobutanoate formate lyase (EC 2.3.1.54), encoded by WP_089861332.1 or (WP_089861332.1 and WP_089861334.1).
- 2-Phosphoglycolate + H2O -> Glycolate + Phosphate in the cytosol. Phosphoglycolate phosphatase (EC 3.1.3.18), encoded by WP_089862590.1.
- L-Rhamnose <-> L-Rhamnulose in the cytosol. L-rhamnose isomerase (EC 5.3.1.14), encoded by WP_089861926.1.
- ATP + L-Rhamnulose -> ADP + H+ + L-Rhamnulose 1-phosphate in the cytosol. Rhamnulokinase (EC 2.7.1.5), encoded by WP_089861803.1 or WP_089861925.1.
- H2O + Sucrose -> D-Fructose + D-Glucose in the cytosol. Sucrose hydrolyzing enzyme (EC 3.2.1.48), encoded by WP_089861970.1 or WP_089862471.1.
- UDPglucose <-> UDPgalactose in the cytosol. UDPglucose 4-epimerase (EC 5.1.3.2), encoded by WP_089860822.1 or WP_089861564.1 or WP_089861918.1.
- H2O + Uridine -> D-Ribose + Uracil in the cytosol. Uridine hydrolase (EC 3.2.2.3), encoded by WP_089859387.1 or WP_089861579.1.
- D-Xylose <-> D-Xylulose in the cytosol. Xylose isomerase (EC 5.3.1.5), encoded by WP_089861960.1.
- ATP + D-Xylulose -> ADP + H+ + D-Xylulose 5-phosphate in the cytosol. Xylulokinase (EC 2.7.1.17), encoded by WP_089861768.1.
- ATP + L-Xylulose -> ADP + H+ + L-Xylulose 5-phosphate in the cytosol. L-xylulokinase (EC 2.7.1.53), no gene assigned.
- L-Xylulose 5-phosphate -> L-Ribulose 5-phosphate in the cytosol. L-xylulose 5-phosphate 3-epimerase (EC 5.1.3.22), encoded by WP_089861941.1.

Subsystem: Alternate Carbon Metabolism